Organism: Homo sapiens

Predicted complexes listed under this subunit:
- [this subunit], SLC25A43 [hu.MAP3]
- HIVEP2, [this subunit], SLC25A43 [hu.MAP3]

Subunit: TFAP4